A KEGG organism pathway
Organism: Spirosoma foliorum (Prokaryotes > Bacteria > Bacteroidota > Spirosoma)
The steps and any description are KEGG's general ones. This genome's genes are matched to them by orthology.

Genes:
  H3H32_12830: glucosylceramidase [K01201; EC 3.2.1.45]
  H3H32_30620: beta galactosidase jelly roll domain-containing protein [K01195; EC 3.2.1.31]
  H3H32_00790: alpha-L-fucosidase [K01206; EC 3.2.1.51]
  H3H32_02450: alpha-L-fucosidase [K01206; EC 3.2.1.51]
  H3H32_02455: alpha-L-fucosidase [K01206; EC 3.2.1.51]
  H3H32_13125: alpha-L-fucosidase [K01206; EC 3.2.1.51]
  H3H32_35700: alpha-L-fucosidase [K01206; EC 3.2.1.51]
  H3H32_02440: family 20 glycosylhydrolase [K12373; EC 3.2.1.52]
  H3H32_02905: carbohydate-binding domain-containing protein [K12373; EC 3.2.1.52]
  H3H32_12480: family 20 glycosylhydrolase [K12373; EC 3.2.1.52]
  H3H32_14445: family 20 glycosylhydrolase [K12373; EC 3.2.1.52]
  H3H32_16705: family 20 glycosylhydrolase [K12373; EC 3.2.1.52]
  H3H32_35185: family 20 glycosylhydrolase [K12373; EC 3.2.1.52]
  H3H32_06830: beta-mannosidase [K01192; EC 3.2.1.25]
  H3H32_23660: sulfatase [K01565; EC 3.10.1.1]
  H3H32_32290: N(4)-(beta-N-acetylglucosaminyl)-L-asparaginase [K01444; EC 3.5.1.26]
  H3H32_04945: formylglycine-generating enzyme family protein [K13444; EC 1.8.3.7]
  H3H32_16850: formylglycine-generating enzyme family protein [K13444; EC 1.8.3.7]
  H3H32_30150: SUMF1/EgtB/PvdO family nonheme iron enzyme [K13444; EC 1.8.3.7]

This pathway is Lysosome - Spirosoma foliorum.
KEGG pathway sfol04142
Class: Cellular Processes > Transport and catabolism
